Organism: Sphingomonas jeddahensis. Proteins placed by automatic annotation (unreviewed entries).

Sub-pathway: L-valine from pyruvate
Step 1 of 4: acetolactate synthase (EC 2.2.1.6). Genes: ilvH (SPHI_00630, A0A1V2EY43), ilvI (SPHI_00640, A0A1V2EZ53)
  2 pyruvate + H(+) = (2S)-2-acetolactate + CO2 [RHEA:25249]
Step 2 of 4: ketol-acid reductoisomerase (NADP(+)) (EC 1.1.1.86); ketol-acid reductoisomerase [NAD(P)(+)] (EC 1.1.1.383). Genes: ilvC (SPHI_00620, A0A1V2EXN2)
  (2R)-2,3-dihydroxy-3-methylbutanoate + NADP(+) = (2S)-2-acetolactate + NADPH + H(+) [RHEA:22068]
  (2R,3R)-2,3-dihydroxy-3-methylpentanoate + NADP(+) = (S)-2-ethyl-2-hydroxy-3-oxobutanoate + NADPH + H(+) [RHEA:13493]
Step 3 of 4: dihydroxy-acid dehydratase (EC 4.2.1.9). Genes: ilvD (SPHI_19370, A0A1V2EUM1)
  (2R,3R)-2,3-dihydroxy-3-methylpentanoate = (S)-3-methyl-2-oxopentanoate + H2O [RHEA:27694]
  (2R)-2,3-dihydroxy-3-methylbutanoate = 3-methyl-2-oxobutanoate + H2O [RHEA:24809]
Step 4 of 4: branched-chain-amino-acid transaminase (EC 2.6.1.42). Genes: ilvE_2 (SPHI_04370, A0A1V2EWU0)
  L-isoleucine + 2-oxoglutarate = (S)-3-methyl-2-oxopentanoate + L-glutamate [RHEA:24801]
  L-leucine + 2-oxoglutarate = 4-methyl-2-oxopentanoate + L-glutamate [RHEA:18321]
  L-valine + 2-oxoglutarate = 3-methyl-2-oxobutanoate + L-glutamate [RHEA:24813]

Pathway: L-valine biosynthesis (amino-acid biosynthesis) in Sphingomonas jeddahensis.
